Ubiquinone and other terpenoid-quinone biosynthesis - Planococcus shenhongbingii
KEGG pathway pshe00130
Organism: Planococcus shenhongbingii (Prokaryotes > Bacteria > Bacilli > Planococcus)
The steps and any description are KEGG's general ones. This genome's genes are matched to them by orthology.
Only part of this genome's gene assignments is listed here.
Class: Metabolism > Metabolism of cofactors and vitamins

Ubiquinone (UQ), also called coenzyme Q, and plastoquinone (PQ) are electron carriers in oxidative phosphorylation and photosynthesis, respectively. The quinoid nucleus of ubiquinone is derived from the shikimate pathway; 4-hydroxybenzoate is directly formed from chorismate in bacteria, while it can be formed from either chorismate or tyrosine in yeast. The following biosynthesis of terpenoid moiety involves reactions of prenylation, decarboxylation, and three hydroxylations alternating with three methylations. The order of these reactions are somewhat different between bacteria and yeast. Phylloquinone (vitamin K1), menaquinone (vitamin K2), and tocopherol (vitamin E) are fat-soluble vitamins. Phylloquinone is a compound present in all photosynthetic plants serving as a cofactor for photosystem I-mediated electron transport. Menaquinone is an obligatory component of the electron-transfer pathway in bacteria.

Menaquinone biosynthesis, chorismate (+ polyprenyl-PP) => menaquinol (module M00116, complete in this genome):
1. Chorismate <=> Isochorismate (R01717, EC 5.4.4.2). Catalysed by menaquinone-specific isochorismate synthase: QWY16_06660.
2. Isochorismate => 2-Succinyl-5-enolpyruvyl-6-hydroxy-3-cyclohexene-1-carboxylate. Isochorismate + 2-Oxoglutarate <=> 2-Succinyl-5-enolpyruvyl-6-hydroxy-3-cyclohexene-1-carboxylate + CO2 (R08165, EC 2.2.1.9). Catalysed by 2-succinyl-5-enolpyruvyl-6-hydroxy-3-cyclohexene-1-carboxylate synthase: menD (QWY16_06665).
3. 2-Succinyl-5-enolpyruvyl-6-hydroxy-3-cyclohexene-1-carboxylate => (1R,6R)-6-Hydroxy-2-succinylcyclohexa-2,4-diene-1-carboxylate. 2-Succinyl-5-enolpyruvyl-6-hydroxy-3-cyclohexene-1-carboxylate <=> (1R,6R)-6-Hydroxy-2-succinylcyclohexa-2,4-diene-1-carboxylate + Pyruvate (R08166, EC 4.2.99.20). Catalysed by 2-succinyl-6-hydroxy-2,4-cyclohexadiene-1-carboxylate synthase: menH (QWY16_06670).
4. (1R,6R)-6-Hydroxy-2-succinylcyclohexa-2,4-diene-1-carboxylate => 2-Succinylbenzoate. 2-Succinylbenzoate + H2O <=> (1R,6R)-6-Hydroxy-2-succinylcyclohexa-2,4-diene-1-carboxylate (R04031, EC 4.2.1.113). Catalysed by o-succinylbenzoate synthase: menC (QWY16_06685), menC (QWY16_10295), menC (QWY16_17475).
5. 2-Succinylbenzoate => 2-Succinylbenzoyl-CoA. ATP + 2-Succinylbenzoate + CoA <=> AMP + Diphosphate + 2-Succinylbenzoyl-CoA (R04030, EC 6.2.1.26). Catalysed by o-succinylbenzoate---CoA ligase: QWY16_06680.
6. 2-Succinylbenzoyl-CoA <=> 1,4-Dihydroxy-2-naphthoyl-CoA. 2-Succinylbenzoyl-CoA <=> 1,4-Dihydroxy-2-naphthoyl-CoA + H2O (R07263, EC 4.1.3.36). Catalysed by naphthoate synthase: menB (QWY16_06675).
7. 1,4-Dihydroxy-2-naphthoyl-CoA => 1,4-Dihydroxy-2-naphthoate. 1,4-Dihydroxy-2-naphthoyl-CoA + H2O <=> 1,4-Dihydroxy-2-naphthoate + CoA (R07262, EC 3.1.2.28). Catalysed by 1,4-dihydroxy-2-naphthoyl-CoA hydrolase: QWY16_01435.
8. 1,4-Dihydroxy-2-naphthoate + all-trans-Polyprenyl diphosphate => Demethylmenaquinol. all-trans-Polyprenyl diphosphate + 1,4-Dihydroxy-2-naphthoate <=> Demethylmenaquinol + Diphosphate + CO2 (R10757, EC 2.5.1.74). Catalysed by 1,4-dihydroxy-2-naphthoate polyprenyltransferase: QWY16_09810.
9. Demethylmenaquinol => Menaquinol. Demethylmenaquinol + S-Adenosyl-L-methionine <=> Menaquinol + S-Adenosyl-L-homocysteine (R09736, EC 2.1.1.163). Catalysed by demethylmenaquinone methyltransferase / 2-methoxy-6-polyprenyl-1,4-benzoquinol methylase: QWY16_12060.

Further reactions:
  2-Methoxy-6-all-trans-polyprenyl-1,4-benzoquinol => 5-Methoxy-2-methyl-3-(all-trans-polyprenyl)benzene-1,4-diol. S-Adenosyl-L-methionine + 2-Methoxy-6-all-trans-polyprenyl-1,4-benzoquinol <=> S-Adenosyl-L-homocysteine + 5-Methoxy-2-methyl-3-(all-trans-polyprenyl)benzene-1,4-diol (R09737, EC 2.1.1.201). Catalysed by demethylmenaquinone methyltransferase / 2-methoxy-6-polyprenyl-1,4-benzoquinol methylase: QWY16_12060.
  Phylloquinone => Phylloquinol. Phylloquinone + NADH + H+ <=> Phylloquinol + NAD+ (R03816, EC 1.6.5.2). Catalysed by NAD(P)H dehydrogenase (quinone): QWY16_09310; NAD(P)H dehydrogenase (quinone): wrbA (QWY16_02195).
  Menaquinone => Menaquinol. Menaquinone + H+ + NADH <=> Menaquinol + NAD+ (R02964, EC 1.6.5.2). Catalysed by NAD(P)H dehydrogenase (quinone): QWY16_09310; NAD(P)H dehydrogenase (quinone): wrbA.
  2-Polyprenyl-6-methoxy-1,4-benzoquinone + S-Adenosyl-L-methionine <=> 2-Polyprenyl-3-methyl-6-methoxy-1,4-benzoquinone + S-Adenosyl-L-homocysteine (R08774). Catalysed by demethylmenaquinone methyltransferase / 2-methoxy-6-polyprenyl-1,4-benzoquinol methylase: QWY16_12060.

Modules complete in this genome:
  Menaquinone biosynthesis, chorismate (+ polyprenyl-PP) => menaquinol (M00116)
